# Inositol phosphate metabolism - Streptomyces viridifaciens
KEGG pathway svr00562
Organism: Streptomyces viridifaciens (Prokaryotes > Bacteria > Actinomycetota > Streptomyces)
The steps and any description are KEGG's general ones. This genome's genes are matched to them by orthology.
Class: Metabolism > Carbohydrate metabolism

[Reactions]
1D-myo-Inositol 3-phosphate => myo-Inositol. 1D-myo-Inositol 3-phosphate + H2O <=> myo-Inositol + Orthophosphate (R01187, EC 3.1.3.25). Catalysed by myo-inositol-1(or 4)-monophosphatase: CP971_10290, CP971_23550.
1-Phosphatidyl-D-myo-inositol => Inositol 1-phosphate. 1-Phosphatidyl-D-myo-inositol + H2O <=> Inositol 1-phosphate + 1,2-Diacyl-sn-glycerol (R03332, EC 3.1.4.3, 4.6.1.13). Catalysed by phospholipase C: CP971_01500, CP971_02780, CP971_21755, CP971_28115, CP971_31685; 1-phosphatidylinositol phosphodiesterase: CP971_02150.
Inositol 1-phosphate => myo-Inositol. Inositol 1-phosphate + H2O <=> myo-Inositol + Orthophosphate (R01185, EC 3.1.3.25). Catalysed by myo-inositol-1(or 4)-monophosphatase: CP971_10290, CP971_23550.
3-Oxopropanoate => Acetyl-CoA. 3-Oxopropanoate + CoA + NAD+ <=> Acetyl-CoA + CO2 + NADH + H+ (R00705, EC 1.2.1.18, 1.2.1.27). Catalysed by malonate-semialdehyde dehydrogenase (acetylating) / methylmalonate-semialdehyde dehydrogenase: mmsA (CP971_10835).
3-Oxopropanoate => Acetyl-CoA. 3-Oxopropanoate + CoA + NADP+ <=> Acetyl-CoA + CO2 + NADPH + H+ (R00706, EC 1.2.1.18). Catalysed by malonate-semialdehyde dehydrogenase (acetylating) / methylmalonate-semialdehyde dehydrogenase: mmsA.
Glycerone phosphate => D-Glyceraldehyde 3-phosphate. D-Glyceraldehyde 3-phosphate <=> Glycerone phosphate (R01015, EC 5.3.1.1). Catalysed by triosephosphate isomerase (TIM): CP971_09445.
1D-myo-Inositol 3-phosphate => 1-Phosphatidyl-1D-myo-inositol 3-phosphate. 1D-myo-Inositol 3-phosphate + CDP-diacylglycerol <=> 1-Phosphatidyl-1D-myo-inositol 3-phosphate + CMP (R13328, EC 2.7.8.-). Catalysed by phosphatidylinositol phosphate synthase: CP971_27075.
myo-Inositol 4-phosphate => myo-Inositol. myo-Inositol 4-phosphate + H2O <=> myo-Inositol + Orthophosphate (R01186, EC 3.1.3.25). Catalysed by myo-inositol-1(or 4)-monophosphatase: CP971_10290, CP971_23550.
D-Glucose 6-phosphate <=> 1D-myo-Inositol 3-phosphate (R07324, EC 5.5.1.4). Catalysed by myo-inositol-1-phosphate synthase: CP971_16560.

[Other genes on the map]
CP971_02090: acid phosphatase [K21302; EC 3.1.3.64]
CP971_09055: acid phosphatase [K21302; EC 3.1.3.64]
